Ligilactobacillus murinus PC39
==============================

Carbohydrate-active enzymes of this genome, by CAZy family (locus or protein name [GenBank protein]).
Taxonomy ID: 1622
Lineage: cellular organisms; Bacteria; Bacillati; Bacillota; Bacilli; Lactobacillales; Lactobacillaceae; Ligilactobacillus
Glycoside Hydrolases (GH) in 27 proteins; GlycosylTransferases (GT) in 30 proteins; Carbohydrate Esterases (CE) in 3 proteins; Carbohydrate-Binding Modules (CBM) in 11 proteins

GH1
  P8F80_01405 [WRY38031.1]
  P8F80_01800 [WRY38095.1]
  P8F80_10065 [WRY37356.1]
  P8F80_12025 [WRY37709.1]
GH2
  P8F80_03405 [WRY38347.1]
GH4
  P8F80_11865 [WRY37678.1]
GH13
  P8F80_11360 [WRY37590.1]
  P8F80_02895 (fragment) [WRY38276.1]
  P8F80_09495 (GtfA) [WRY37261.1]
  P8F80_01640 (TreC) [WRY38064.1]
  P8F80_09520 [WRY37266.1]
GH25
  P8F80_08490 [WRY37072.1]
  P8F80_00990 [WRY37951.1]
GH25+CBM50
  P8F80_05235 [WRY38686.1]
GH25+CBM50+CBM50
  P8F80_06480 [WRY36698.1]
GH32
  P8F80_11010 [WRY37526.1]
  P8F80_11410 [WRY37599.1]
GH35
  P8F80_01750 [WRY38846.1]
GH36
  P8F80_03440 [WRY38354.1]
GH65
  P8F80_11620 [WRY37635.1]
GH73
  P8F80_09170 [WRY37200.1]
GH73+CBM50+CBM50+CBM50
  P8F80_03280 [WRY38323.1]
GH113
  P8F80_05200 [WRY38679.1]
GHnc
  P8F80_00210 [WRY37811.1]
GT2
  P8F80_00775 [WRY37912.1]
  P8F80_00845 [WRY37926.1]
  P8F80_05410 [WRY38717.1]
  P8F80_00730 [WRY37903.1]
GT4
  P8F80_02655 [WRY38247.1]
  P8F80_12260 (GtfA) [WRY37751.1]
  P8F80_02650 [WRY38246.1]
  P8F80_00835 [WRY37924.1]
  P8F80_00770 [WRY37911.1]
  P8F80_00830 (fragment) [WRY37923.1]
GT5
  P8F80_02885 (GlgA) [WRY38274.1]
GT8
  P8F80_12255 (GtfB) [WRY37750.1]
  P8F80_00820 (fragment) [WRY37921.1]
GT14
  P8F80_00790 [WRY37915.1]
GT26
  P8F80_02125 [WRY38148.1]
GT28
  P8F80_04330 (MurG) [WRY38518.1]
GT32
  P8F80_05405 [WRY38716.1]
GT35
  P8F80_02890 [WRY38275.1]
GT51
  P8F80_06020 [WRY38831.1]
  P8F80_07835 [WRY36955.1]
GT111
  P8F80_00785 [WRY37914.1]
  P8F80_00840 [WRY37925.1]
GT113
  P8F80_05400 [WRY38715.1]
  P8F80_00755 [WRY37908.1]
  P8F80_00650 [WRY37888.1]
  P8F80_00760 [WRY37909.1]
GT119
  P8F80_04470 [WRY38544.1]
  P8F80_03975 [WRY38452.1]
GT125
  P8F80_00740 [WRY37905.1]
  P8F80_00765 [WRY37910.1]
CE7
  P8F80_01195 [WRY37989.1]
CE9
  P8F80_01780 (NagA) [WRY38091.1]
  P8F80_02105 (NagA) [WRY38144.1]
CBM34+GH13
  P8F80_11345 [WRY37587.1]
  P8F80_11355 [WRY37589.1]
CBM48+GH13
  P8F80_02870 (GlgB) [WRY38271.1]
CBM50
  P8F80_06535 [WRY38878.1]
  P8F80_02375 [WRY38193.1]
  P8F80_02515 [WRY38220.1]
  P8F80_02565 [WRY38230.1]
CBM50+CBM50
  P8F80_11340 [WRY37586.1]